Biosynthesis of unsaturated fatty acids - Streptomyces xiamenensis
KEGG pathway sxi01040
Organism: Streptomyces xiamenensis (Prokaryotes > Bacteria > Actinomycetota > Streptomyces)
Derived from the reference map by orthology, which does not show that the pathway is active here.
Class: Metabolism > Lipid metabolism

Reactions:
- (6Z,9Z,12Z,15Z,18Z,21Z)-Tetracosahexaenoyl-CoA => (2E,6Z,9Z,12Z,15Z,18Z,21Z)-Tetracosaheptaenoyl-CoA. (6Z,9Z,12Z,15Z,18Z,21Z)-Tetracosahexaenoyl-CoA + Oxygen <=> (2E,6Z,9Z,12Z,15Z,18Z,21Z)-Tetracosaheptaenoyl-CoA + Hydrogen peroxide (R07934, EC 1.3.3.6). Catalysed by acyl-CoA oxidase: SXIM_48620.
- (6Z,9Z,12Z,15Z,18Z)-Tetracosapentaenoyl-CoA => (2E,6Z,9Z,12Z,15Z,18Z)-Tetracosahexaenoyl-CoA. (6Z,9Z,12Z,15Z,18Z)-Tetracosapentaenoyl-CoA + Oxygen <=> (2E,6Z,9Z,12Z,15Z,18Z)-Tetracosahexaenoyl-CoA + Hydrogen peroxide (R07950, EC 1.3.3.6). Catalysed by acyl-CoA oxidase: SXIM_48620.
- Palmitoyl-CoA => Hexadecanoic acid. Palmitoyl-CoA + H2O <=> CoA + Hexadecanoic acid (R01274, EC 3.1.2.20). Catalysed by acyl-CoA thioesterase II: SXIM_38270.
- Octadecanoyl-[acyl-carrier protein] => Oleoyl-[acyl-carrier protein]. Octadecanoyl-[acyl-carrier protein] + 2 Reduced ferredoxin + Oxygen + 2 H+ <=> Oleoyl-[acyl-carrier protein] + 2 Oxidized ferredoxin + 2 H2O (R03370, EC 1.14.19.2). Catalysed by acyl-[acyl-carrier protein] desaturase: SXIM_50320.
- Stearoyl-CoA => Oleoyl-CoA. Stearoyl-CoA + 2 Ferrocytochrome b5 + Oxygen + 2 H+ <=> Oleoyl-CoA + 2 Ferricytochrome b5 + 2 H2O (R02222, EC 1.14.19.1). Catalysed by stearoyl-CoA desaturase (Delta-9 desaturase): SXIM_16470, SXIM_19210.
- Palmitoyl-CoA => Palmitoleoyl-CoA. Palmitoyl-CoA + 2 Ferrocytochrome b5 + Oxygen + 2 H+ <=> Palmitoleoyl-CoA + 2 Ferricytochrome b5 + 2 H2O (R12173, EC 1.14.19.1). Catalysed by stearoyl-CoA desaturase (Delta-9 desaturase): SXIM_16470, SXIM_19210.
